Pyruvate metabolism in Lactobacillus rossiae DSM 15814
Subsystem of EMBL GEMs Lactobacillus rossiae DSM 15814, a genome-scale metabolic model of Lactobacillus rossiae DSM 15814. It holds 10 reactions and 12 genes.
The model file names no subsystems; reactions are grouped by the subsystem or pathway that their identifiers have in BiGG, VMH, KEGG or MetaCyc, so a group may be only a fragment of its pathway.

reaction | equation | compartment | EC | gene rule | PMID
ACKr: Acetate kinase | Acetate + ATP ⇌ Acetyl phosphate + ADP | cytosol | 2.7.2.15 | WP_017261151.1 or WP_017262931.1 | -
PTAr: Phosphotransacetylase | Acetyl-CoA + Phosphate ⇌ Acetyl phosphate + CoA | cytosol | 2.3.1.8 | WP_017262230.1 | -
ALR3: Aldose reductase (acetol) | Acetol + H+ + NADPH → (S)-Propane-1,2-diol + NADP+ | cytosol | - | WP_017262929.1 | -
LALDO: D-Lactaldehyde NAD+ oxidoreductase (glutathione-formylating) | Reduced glutathione + D-Lactaldehyde + NAD+ ⇌ H+ + (R)-S-Lactoylglutathione + NADH | cytosol | - | - | -
LDH_D: D-lactate dehydrogenase | D-Lactate + NAD+ ⇌ H+ + NADH + Pyruvate | cytosol | 1.1.1.28 | WP_017261992.1 or WP_017262069.1 or WP_017262635.1 | -
POX2: Pyruvate Oxidase (2) | H+ + H2O + 1.5 O2 + Phosphate + Pyruvate → Acetyl phosphate + CO2 + 2 Hydrogen peroxide | cytosol | - | WP_017261456.1 | -
SUCOAACTr: Succinyl-CoA:acetate CoA transferase | Acetate + Succinyl-CoA ⇌ Acetyl-CoA + Succinate | cytosol | 2.8.3.18 | - | -
ACALD: Acetaldehyde dehydrogenase (acetylating) | Acetaldehyde + CoA + NAD+ ⇌ Acetyl-CoA + H+ + NADH | cytosol | 1.2.1.10 | WP_017261578.1 | -
ALCD2ir: Alcohol dehydrogenase  reverse rxn  acetaldehyde   ethanol | Acetaldehyde + H+ + NADH → Ethanol + NAD+ | cytosol | 1.1.1.71 | WP_017261594.1 | -
ALCD2x: Alcohol dehydrogenase (ethanol) | Ethanol + NAD+ ⇌ Acetaldehyde + H+ + NADH | cytosol | 1.1.1.71 | WP_017261594.1 or WP_017262940.1 or WP_017263031.1 | -